Selenocysteinyl-tRNA(Sec) biosynthesis in Microcebus murinus

Class: Aminoacyl-tRNA biosynthesis. Proteins placed by automatic annotation (unreviewed entries).

Sub-pathway: L-seryl-tRNA(Sec) from L-serine and tRNA(Sec)
Step 1 of 1: serine--tRNA ligase (EC 6.1.1.11). Genes: SARS1 (A0A8B7FF91)
  tRNA(Ser) + L-serine + ATP = L-seryl-tRNA(Ser) + AMP + diphosphate + H(+) [RHEA:12292]
  tRNA(Sec) + L-serine + ATP = L-seryl-tRNA(Sec) + AMP + diphosphate + H(+) [RHEA:42580]
Step 1 of 1: serine--tRNA ligase (EC 6.1.1.11). Genes: SARS1 (A0A8B7FFH2), SARS2 (A0A8B7H1T0)
  tRNA(Sec) + L-serine + ATP = L-seryl-tRNA(Sec) + AMP + diphosphate + H(+) [RHEA:42580]
  tRNA(Ser) + L-serine + ATP = L-seryl-tRNA(Ser) + AMP + diphosphate + H(+) [RHEA:12292]

Sub-pathway: selenocysteinyl-tRNA(Sec) from L-seryl-tRNA(Sec) (archaeal/eukaryal route)
Step 2 of 2: O-phospho-L-seryl-tRNA(Sec):L-selenocysteinyl-tRNA synthase (EC 2.9.1.2). Genes: SEPSECS (A0A8B7EFA3)
  O-phospho-L-seryl-tRNA(Sec) + selenophosphate + H2O = L-selenocysteinyl-tRNA(Sec) + 2 phosphate [RHEA:25041]

Not placed at a step:
Other members. Genes: SARS2 (A0A8C5VJU8)
